16bestgem Fragilariopsis cylindrus: ascorbate recycling (cytosolic)
Organism: Fragilariopsis cylindrus
3 reactions and 4 genes.

1. putative dehydroascorbate reductase (1.8.5.1-RXN)
   dehydroascorbate + 2 glutathione -> L-ascorbate + glutathione disulfide  (cytosol)
   Genes: (FRACYDRAFT_197737) or (FRACYDRAFT_260823) or (FRACYDRAFT_229440) or (FRACYDRAFT_184106)

2. ascorbate oxidase (RXN-10981)
   an oxidized electron carrier + 2 L-ascorbate + 2 H+ -> a reduced two electron carrier + 2 monodehydroascorbate radical  (cytosol)

3. rxn02280 (RXN-3523)
   2 monodehydroascorbate radical -> L-ascorbate + dehydroascorbate + 2 H+  (cytosol)